L-isoleucine biosynthesis in Microbispora bryophytorum

Class: Amino-acid biosynthesis. Proteins placed by automatic annotation (unreviewed entries).

Sub-pathway: 2-oxobutanoate from pyruvate
Step 1 of 3: (R)-citramalate synthase (EC 2.3.3.21). Genes: cimA (GCM10011574_50050, A0A8H9H276)
  pyruvate + acetyl-CoA + H2O = (3R)-citramalate + CoA + H(+) [RHEA:19045]

Sub-pathway: L-isoleucine from 2-oxobutanoate
Step 1 of 4: acetolactate synthase (EC 2.2.1.6). Genes: ilvH (GCM10011574_49950, A0A8H9LCZ0), ilvB (GCM10011574_49940, A0A8H9LIE0)
  2 pyruvate + H(+) = (2S)-2-acetolactate + CO2 [RHEA:25249]
Step 2 of 4: ketol-acid reductoisomerase (NADP(+)) (EC 1.1.1.86); ketol-acid reductoisomerase [NAD(P)(+)] (EC 1.1.1.383). Genes: ilvC1 (GCM10011574_49960, A0A8H9H3B8)
  (2R)-2,3-dihydroxy-3-methylbutanoate + NADP(+) = (2S)-2-acetolactate + NADPH + H(+) [RHEA:22068]
  (2R,3R)-2,3-dihydroxy-3-methylpentanoate + NADP(+) = (S)-2-ethyl-2-hydroxy-3-oxobutanoate + NADPH + H(+) [RHEA:13493]
Step 3 of 4: dihydroxy-acid dehydratase (EC 4.2.1.9). Genes: ilvD (GCM10011574_39840, A0A8H9H0K1)
  (2R)-2,3-dihydroxy-3-methylbutanoate = 3-methyl-2-oxobutanoate + H2O [RHEA:24809]
  (2R,3R)-2,3-dihydroxy-3-methylpentanoate = (S)-3-methyl-2-oxopentanoate + H2O [RHEA:27694]
Step 4 of 4: branched-chain-amino-acid transaminase (EC 2.6.1.42). Genes: ilvE (GCM10011574_50030, A0A8H9H648)
  L-isoleucine + 2-oxoglutarate = (S)-3-methyl-2-oxopentanoate + L-glutamate [RHEA:24801]
  L-valine + 2-oxoglutarate = 3-methyl-2-oxobutanoate + L-glutamate [RHEA:24813]
  L-leucine + 2-oxoglutarate = 4-methyl-2-oxopentanoate + L-glutamate [RHEA:18321]
